Lipid metabolism > lipid transport > phospholipid transverse translocation > ALA-ALIS flippase complex > ALIS regulatory component
Cyanidioschyzon merolae, MapMan bin assignment (Mercator4 X4, Ensembl Plants 39)

Identifier: 5.8.5.1.2
Parent bin: Lipid metabolism > lipid transport > phospholipid transverse translocation > ALA-ALIS flippase complex

Genes assigned to this bin (1):
- CYME_CMT246C (hypothetical protein)
